# Microbulbifer sp. ANSA002

Carbohydrate-active enzymes of this genome, by CAZy family (locus or protein name [GenBank protein]).
Taxonomy ID: 3243359
Lineage: cellular organisms; Bacteria; Pseudomonadati; Pseudomonadota; Gammaproteobacteria; Cellvibrionales; Microbulbiferaceae; Microbulbifer; unclassified Microbulbifer
Glycoside Hydrolases (GH) in 29 proteins; GlycosylTransferases (GT) in 45 proteins; Carbohydrate Esterases (CE) in 4 proteins; Auxiliary Activitys (AA) in 3 proteins; Carbohydrate-Binding Modules (CBM) in 12 proteins

GH3
  ACJJIC_17925 [YAA36310.1]
  ACJJIC_15190 (NagZ) [YAA35798.1]
GH13
  ACJJIC_05405 [YAA37921.1]
  ACJJIC_05410 [YAA37922.1]
  ACJJIC_05310 [YAA37903.1]
  ACJJIC_05535 [YAA37947.1]
GH16
  ACJJIC_08735 [YAA38567.1]
GH18
  ACJJIC_04215 [YAA37691.1]
  ACJJIC_19560 [YAA36625.1]
GH23
  ACJJIC_08940 [YAA38600.1]
  ACJJIC_08455 (MltF) [YAA38511.1]
  ACJJIC_15240 [YAA35808.1]
  ACJJIC_04745 [YAA37795.1]
  ACJJIC_11235 [YAA35029.1]
  ACJJIC_20455 [YAA39002.1]
GH23+CBM50+CBM50+CBM50
  ACJJIC_10600 [YAA38907.1]
GH31
  ACJJIC_05415 [YAA37923.1]
GH65
  ACJJIC_11390 [YAA35059.1]
GH88
  ACJJIC_19515 [YAA36617.1]
GH103
  ACJJIC_07365 (MltB) [YAA38300.1]
  ACJJIC_01620 [YAA37195.1]
GH178
  ACJJIC_17140 [YAA36156.1]
GH191
  ACJJIC_11925 [YAA35163.1]
GHnc
  ACJJIC_09725 [YAA38749.1]
  ACJJIC_04840 [YAA37814.1]
GT1
  ACJJIC_09515 [YAA38709.1]
GT2
  ACJJIC_15360 [YAA35829.1]
  ACJJIC_14085 [YAA35581.1]
  ACJJIC_16855 [YAA36107.1]
  ACJJIC_14075 [YAA35579.1]
  ACJJIC_15350 [YAA35827.1]
  ACJJIC_15370 [YAA35831.1]
  ACJJIC_15365 [YAA35830.1]
  ACJJIC_19790 [YAA36669.1]
  ACJJIC_02590 [YAA37382.1]
  ACJJIC_08440 [YAA38508.1]
GT2+GT2
  ACJJIC_19640 [YAA36640.1]
  ACJJIC_19745 [YAA36660.1]
GT2+GT4
  ACJJIC_19650 [YAA36642.1]
  ACJJIC_15425 [YAA35840.1]
GT4
  ACJJIC_15330 [YAA35823.1]
  ACJJIC_19220 [YAA36562.1]
  ACJJIC_17150 [YAA36158.1]
  ACJJIC_19690 [YAA36650.1]
  ACJJIC_14930 [YAA35747.1]
  ACJJIC_17100 [YAA36148.1]
  ACJJIC_11115 [YAA35005.1]
  ACJJIC_19785 [YAA36668.1]
  ACJJIC_05125 [YAA37866.1]
  ACJJIC_15325 [YAA35822.1]
  ACJJIC_05090 [YAA38939.1]
GT8
  ACJJIC_16025 [YAA35951.1]
GT19
  ACJJIC_09165 (LpxB) [YAA38642.1]
GT25
  ACJJIC_18915 [YAA36503.1]
GT28
  ACJJIC_08205 (MurG) [YAA38462.1]
GT30
  ACJJIC_05095 (WaaA) [YAA38940.1]
GT51
  ACJJIC_00675 (MrcB) [YAA37013.1]
  ACJJIC_12840 (PbpC) [YAA35340.1]
  ACJJIC_01765 [YAA37222.1]
GT84+GH189+GH94
  ACJJIC_13645 [YAA35496.1]
GT107+GT107
  ACJJIC_19625 (fragment) [YAA36637.1]
GT119
  ACJJIC_08200 (FtsW) [YAA38461.1]
  ACJJIC_07360 (RodA) [YAA38299.1]
GT121
  ACJJIC_05070 [YAA37857.1]
GTnc
  ACJJIC_19630 [YAA36638.1]
  ACJJIC_17445 [YAA36215.1]
  ACJJIC_20285 [YAA36765.1]
  ACJJIC_19685 [YAA36649.1]
CE4
  ACJJIC_17240 [YAA36176.1]
  ACJJIC_17750 [YAA36275.1]
CE9
  ACJJIC_07685 (NagA) [YAA38364.1]
CE11
  ACJJIC_08230 (LpxC) [YAA38466.1]
AA10+CBM12+CBM12
  ACJJIC_16835 [YAA36103.1]
AA10+CBM5
  ACJJIC_16375 [YAA36018.1]
AA10+CBM73
  ACJJIC_05835 (GbpA) [YAA38006.1]
CBM2+CBM2
  ACJJIC_17350 [YAA36198.1]
CBM5+CBM5+GH19
  ACJJIC_06995 [YAA38230.1]
CBM13
  ACJJIC_10865 [YAA34961.1]
CBM48+GH13
  ACJJIC_06115 (PulA) [YAA38061.1]
CBM50
  ACJJIC_01670 [YAA37204.1]
  ACJJIC_02870 [YAA37437.1]
  ACJJIC_17870 [YAA36299.1]
CBM92
  ACJJIC_13845 [YAA35534.1]